AGORA2 Bacteroides stercoris ERR2230124: Transport, periplasmatic (part 2 of 2)
Organism: Bacteroides stercoris ERR2230124
261 reactions.

- Inosine [extracellular space] <=> Inosine [periplasm]. Inosine diffusion extracellular to periplasm, no gene assigned.
- proton [periplasm] + Inosine [periplasm] <=> proton [cytosol] + Inosine [cytosol]. Inosine Transport in via Proton Symport, Reversible, periplasmatic, no gene assigned.
- Chicory inulin [extracellular space] <=> Chicory inulin [periplasm]. Chicory inulin, 30 monosaccharide units (29 fru, 1 glc) on average diffusion extracellular to periplasm, no gene assigned.
- Isobutyrate, 2-Methylpropanoate [extracellular space] <=> Isobutyrate, 2-Methylpropanoate [periplasm]. Isobutyrate, 2-Methylpropanoate diffusion extracellular to periplasm, no gene assigned.
- proton [periplasm] + Isobutyrate, 2-Methylpropanoate [periplasm] <=> proton [cytosol] + Isobutyrate, 2-Methylpropanoate [cytosol]. Isobutyrate transport via proton symport, periplasmatic, no gene assigned.
- Isocaproate [extracellular space] <=> Isocaproate [periplasm]. Isocaproate diffusion extracellular to periplasm, no gene assigned.
- proton [periplasm] + Isocaproate [periplasm] <=> proton [cytosol] + Isocaproate [cytosol]. Isocaproate transport via proton symport, periplasmatic, no gene assigned.
- Isovalerate, 3-Methylbutanoate [extracellular space] <=> Isovalerate, 3-Methylbutanoate [periplasm]. Isovalerate, 3-Methylbutanoate diffusion extracellular to periplasm, no gene assigned.
- proton [periplasm] + Isovalerate, 3-Methylbutanoate [periplasm] <=> proton [cytosol] + Isovalerate, 3-Methylbutanoate [cytosol]. Isovalerate transport via proton symport, periplasmatic, no gene assigned.
- Kestopentaose (4 fru, 1 glc inulin-type fructo-oligosaccharide) [extracellular space] <=> Kestopentaose (4 fru, 1 glc inulin-type fructo-oligosaccharide) [periplasm]. Kestopentaose (4 fru, 1 glc inulin-type fructo-oligosaccharide) diffusion extracellular to periplasm, no gene assigned.
- potassium [extracellular space] <=> potassium [periplasm]. potassium diffusion extracellular to periplasm, no gene assigned.
- potassium [periplasm] <=> potassium [cytosol]. potassium transport via uniport reversible (facilitated diffusion), periplasmatic, no gene assigned.
- proton [periplasm] + potassium [cytosol] => proton [cytosol] + potassium [periplasm]. potassium proton antiporter irreversible, periplasmatic, no gene assigned.
- D-lactate [extracellular space] <=> D-lactate [periplasm]. D-lactate diffusion extracellular to periplasm, no gene assigned.
- proton [periplasm] + D-lactate [periplasm] <=> proton [cytosol] + D-lactate [cytosol]. D-Lactate Transport via Proton Symport, periplasmatic, no gene assigned.
- L-lactate [extracellular space] <=> L-lactate [periplasm]. L-lactate diffusion extracellular to periplasm, no gene assigned.
- proton [periplasm] + L-lactate [periplasm] => proton [cytosol] + L-lactate [cytosol]. L-lactate reversible transport via proton symport irreversible, periplasmatic, no gene assigned.
- Lactose [extracellular space] <=> Lactose [periplasm]. Lactose diffusion extracellular to periplasm, no gene assigned.
- ATP [cytosol] + Water [cytosol] + Lactose [periplasm] => ADP [cytosol] + proton [cytosol] + Lactose [cytosol] + hydrogenphosphate [cytosol]. lactose transport via ABC system (import), periplasmatic, no gene assigned.
- L-leucine [extracellular space] <=> L-leucine [periplasm]. L-leucine diffusion extracellular to periplasm, no gene assigned.
- proton [periplasm] + L-leucine [periplasm] <=> proton [cytosol] + L-leucine [cytosol]. L-leucine reversible transport via proton symport, periplasmatic, no gene assigned.
- L-lysine [extracellular space] <=> L-lysine [periplasm]. L-lysine diffusion extracellular to periplasm, no gene assigned.
- proton [periplasm] + L-lysine [cytosol] <=> proton [cytosol] + L-lysine [periplasm]. L-lysine transport out via proton antiport reversible, periplasmatic, no gene assigned.
- maltotriose [extracellular space] <=> maltotriose [periplasm]. maltotriose diffusion extracellular to periplasm, no gene assigned.
- ATP [cytosol] + Water [cytosol] + maltotriose [periplasm] => ADP [cytosol] + proton [cytosol] + maltotriose [cytosol] + hydrogenphosphate [cytosol]. Maltotriose transport via ABC system, periplasmatic (EC 3.6.3), no gene assigned.
- Maltose [extracellular space] <=> Maltose [periplasm]. Maltose diffusion extracellular to periplasm, no gene assigned.
- ATP [cytosol] + Water [cytosol] + Maltose [periplasm] => ADP [cytosol] + proton [cytosol] + Maltose [cytosol] + hydrogenphosphate [cytosol]. maltose transport via ABC system, periplasmatic (EC 3.6.3.19), no gene assigned.
- D-Mannose [extracellular space] <=> D-Mannose [periplasm]. D-Mannose diffusion extracellular to periplasm, no gene assigned.
- ATP [cytosol] + Water [cytosol] + D-Mannose [periplasm] => ADP [cytosol] + proton [cytosol] + D-Mannose [cytosol] + hydrogenphosphate [cytosol]. mannose transport via ABC transporter, periplasmatic, no gene assigned.
- methanol [extracellular space] <=> methanol [periplasm]. methanol diffusion extracellular to periplasm, no gene assigned.
- methanol [periplasm] <=> methanol [cytosol]. Methanol Diffusion, periplasmatic, no gene assigned.
- L-methionine [extracellular space] <=> L-methionine [periplasm]. L-methionine diffusion extracellular to periplasm, no gene assigned.
- proton [periplasm] + L-methionine [periplasm] <=> proton [cytosol] + L-methionine [cytosol]. L-methionine reversible transport via proton symport, periplasmatic, no gene assigned.
- magnesium [extracellular space] <=> magnesium [periplasm]. magnesium diffusion extracellular to periplasm, no gene assigned.
- ATP [cytosol] + Water [cytosol] + magnesium [periplasm] => ADP [cytosol] + proton [cytosol] + magnesium [cytosol] + hydrogenphosphate [cytosol]. magnesium transport via ABC system, periplasmatic, no gene assigned.
- Menaquinone 8 [cytosol] <=> Menaquinone 8 [periplasm]. Menaquinone Secretion/ Uptake (Menaquinone 8), periplasmatic, no gene assigned.
- Menaquinone 8 [extracellular space] <=> Menaquinone 8 [periplasm]. Menaquinone 8 diffusion extracellular to periplasm, no gene assigned.
- Mn2+ [extracellular space] <=> Mn2+ [periplasm]. Mn2+ diffusion extracellular to periplasm, no gene assigned.
- proton [periplasm] + Mn2+ [periplasm] => proton [cytosol] + Mn2+ [cytosol]. manganese transport in via proton symport, periplasmatic, no gene assigned.
- Menaquinone 7 [extracellular space] <=> Menaquinone 7 [periplasm]. Menaquinone 7 diffusion extracellular to periplasm, no gene assigned.
- Menaquinone 7 [periplasm] => Menaquinone 7 [cytosol]. Menaquinone secretion (menaquinone 7), periplasmatic, no gene assigned.
- Sodium [extracellular space] <=> Sodium [periplasm]. Sodium diffusion extracellular to periplasm, no gene assigned.
- proton [cytosol] + Nicotinate [cytosol] <=> proton [periplasm] + Nicotinate [periplasm]. Nicotinic acid transport by proton symport reversible, periplasmatic, no gene assigned.
- Nicotinate [extracellular space] <=> Nicotinate [periplasm]. Nicotinate diffusion extracellular to periplasm, no gene assigned.
- proton [periplasm] + Sodium [cytosol] <=> proton [cytosol] + Sodium [periplasm]. Sodium Proton Antiporter (H:Na Is 1:1), periplasmatic, no gene assigned.
- proton [cytosol] + Nicotinamide [cytosol] <=> proton [periplasm] + Nicotinamide [periplasm]. Nicotinamide transport by proton symport reversible, periplasmatic, no gene assigned.
- Nicotinamide [extracellular space] <=> Nicotinamide [periplasm]. Nicotinamide diffusion extracellular to periplasm, no gene assigned.
- Ammonium [periplasm] <=> Ammonium [cytosol]. Transport of Ammonium ion, periplasmatic, no gene assigned.
- Ammonium [extracellular space] <=> Ammonium [periplasm]. Ammonium diffusion extracellular to periplasm, no gene assigned.
- Nitrate [extracellular space] <=> Nitrate [periplasm]. Nitrate diffusion extracellular to periplasm, no gene assigned.
- ATP [cytosol] + Water [cytosol] + Nitrate [periplasm] => ADP [cytosol] + proton [cytosol] + Nitrate [cytosol] + hydrogenphosphate [cytosol]. nitrate transport via ABC system, periplasmatic (EC 3.6.3.26), no gene assigned.
- O2 [periplasm] => O2 [cytosol]. O2 transport in via diffusion, periplasmatic, no gene assigned.
- O2 [extracellular space] <=> O2 [periplasm]. O2 diffusion extracellular to periplasm, no gene assigned.
- Ornithine [extracellular space] <=> Ornithine [periplasm]. Ornithine diffusion extracellular to periplasm, no gene assigned.
- proton [periplasm] + Ornithine [periplasm] <=> proton [cytosol] + Ornithine [cytosol]. orntithine reversible transport in via proton symport, periplasmatic, no gene assigned.
- proton [periplasm] + Orotate [periplasm] => proton [cytosol] + Orotate [cytosol]. Orotate Transporter, periplasmatic, no gene assigned.
- phenylacetate [extracellular space] <=> phenylacetate [periplasm]. phenylacetate diffusion extracellular to periplasm, no gene assigned.
- proton [periplasm] + phenylacetate [periplasm] <=> proton [cytosol] + phenylacetate [cytosol]. phenylacetate transport in via proton symporter, periplasmatic, no gene assigned.
- Lead [extracellular space] <=> Lead [periplasm]. Lead diffusion extracellular to periplasm, no gene assigned.
- ATP [cytosol] + Water [cytosol] + Lead [cytosol] => ADP [cytosol] + proton [cytosol] + Lead [periplasm] + hydrogenphosphate [cytosol]. Lead (Pb+2) ABC transporter, periplasmatic, no gene assigned.
- pectins [extracellular space] <=> pectins [periplasm]. pectins diffusion extracellular to periplasm, no gene assigned.
- Protoheme [extracellular space] <=> Protoheme [periplasm]. Protoheme diffusion extracellular to periplasm, no gene assigned.
- ATP [cytosol] + Water [cytosol] + Protoheme [periplasm] => ADP [cytosol] + proton [cytosol] + Protoheme [cytosol] + hydrogenphosphate [cytosol]. Heme transport via ABC system, periplasmatic, no gene assigned.
- L-phenylalanine [extracellular space] <=> L-phenylalanine [periplasm]. L-phenylalanine diffusion extracellular to periplasm, no gene assigned.
- proton [periplasm] + L-phenylalanine [periplasm] <=> proton [cytosol] + L-phenylalanine [cytosol]. L-phenylalanine reversible transport via proton symport, periplasmatic, no gene assigned.
- ATP [cytosol] + Water [cytosol] + hydrogenphosphate [periplasm] => ADP [cytosol] + proton [cytosol] + 2 hydrogenphosphate [cytosol]. phosphate transport via ABC system, periplasmatic, no gene assigned.
- proton [periplasm] + hydrogenphosphate [periplasm] => proton [cytosol] + hydrogenphosphate [cytosol]. PIt6b irreversible, periplasmatic, no gene assigned.
- 3 Sodium [periplasm] + hydrogenphosphate [periplasm] => 3 Sodium [cytosol] + hydrogenphosphate [cytosol]. PIt7ir, periplasmatic, no gene assigned.
- hydrogenphosphate [extracellular space] <=> hydrogenphosphate [periplasm]. hydrogenphosphate diffusion extracellular to periplasm, no gene assigned.
- (R)-Pantothenate [extracellular space] <=> (R)-Pantothenate [periplasm]. (R)-Pantothenate diffusion extracellular to periplasm, no gene assigned.
- ATP [cytosol] + Water [cytosol] + (R)-Pantothenate [periplasm] => ADP [cytosol] + proton [cytosol] + hydrogenphosphate [cytosol] + (R)-Pantothenate [cytosol]. Pantothenate transport via ECF transporter, periplasmatic, no gene assigned.
- proton [cytosol] + Propionate [cytosol] <=> proton [periplasm] + Propionate [periplasm]. Propionate transport via proton symport reversible, periplasmatic, no gene assigned.
- Propionate [extracellular space] <=> Propionate [periplasm]. propionate diffusion extracellular to periplasm, no gene assigned.
- proton [cytosol] + Diphosphate [cytosol] => proton [periplasm] + Diphosphate [periplasm]. Diphosphate export via proton symport, periplasmatic, no gene assigned.
- Diphosphate [extracellular space] <=> Diphosphate [periplasm]. Diphosphate diffusion extracellular to periplasm, no gene assigned.
- L-proline [extracellular space] <=> L-proline [periplasm]. L-proline diffusion extracellular to periplasm, no gene assigned.
- proton [periplasm] + L-proline [periplasm] <=> proton [cytosol] + L-proline [cytosol]. L-Proline Reversible Transport via Proton Symport, periplasmatic, no gene assigned.
- Putrescine [extracellular space] <=> Putrescine [periplasm]. Putrescine diffusion extracellular to periplasm, no gene assigned.
- ATP [cytosol] + Water [cytosol] + Putrescine [periplasm] => ADP [cytosol] + proton [cytosol] + hydrogenphosphate [cytosol] + Putrescine [cytosol]. Putrescine-ABC transport, periplasmatic (EC 3.6.3.31), no gene assigned.
- Pyridoxamine [extracellular space] <=> Pyridoxamine [periplasm]. Pyridoxamine diffusion extracellular to periplasm, no gene assigned.
- ATP [cytosol] + Water [cytosol] + Pyridoxamine [periplasm] => ADP [cytosol] + proton [cytosol] + hydrogenphosphate [cytosol] + Pyridoxamine [cytosol]. Pyridoxamine transport via ECF transporter, periplasmatic, no gene assigned.
- Pyridoxine [extracellular space] <=> Pyridoxine [periplasm]. Pyridoxine diffusion extracellular to periplasm, no gene assigned.
- ATP [cytosol] + Water [cytosol] + Pyridoxine [periplasm] => ADP [cytosol] + proton [cytosol] + hydrogenphosphate [cytosol] + Pyridoxine [cytosol]. Pyridoxine transport via ECF transporter, periplasmatic, no gene assigned.
- Pyridoxal [extracellular space] <=> Pyridoxal [periplasm]. Pyridoxal diffusion extracellular to periplasm, no gene assigned.
- ATP [cytosol] + Water [cytosol] + Pyridoxal [periplasm] => ADP [cytosol] + proton [cytosol] + hydrogenphosphate [cytosol] + Pyridoxal [cytosol]. Pyridoxal transport via ECF transporter, periplasmatic, no gene assigned.
- Pyruvate [extracellular space] <=> Pyruvate [periplasm]. pyruvate diffusion extracellular to periplasm, no gene assigned.
- Riboflavin [extracellular space] <=> Riboflavin [periplasm]. Riboflavin diffusion extracellular to periplasm, no gene assigned.
- proton [periplasm] + Riboflavin [periplasm] <=> proton [cytosol] + Riboflavin [cytosol]. riboflavin transport in via proton symport reversible, periplasmatic, no gene assigned.
- L-Rhamnose [extracellular space] <=> L-Rhamnose [periplasm]. L-Rhamnose diffusion extracellular to periplasm, no gene assigned.
- proton [periplasm] + L-Rhamnose [periplasm] <=> proton [cytosol] + L-Rhamnose [cytosol]. L-rhamnose transport via proton symport, periplasmatic, no gene assigned.
- L-serine [extracellular space] <=> L-serine [periplasm]. L-serine diffusion extracellular to periplasm, no gene assigned.
- proton [periplasm] + L-serine [periplasm] <=> proton [cytosol] + L-serine [cytosol]. L-serine reversible transport via proton symport, periplasmatic, no gene assigned.
- Siroheme [extracellular space] <=> Siroheme [periplasm]. Siroheme diffusion extracellular to periplasm, no gene assigned.
- ATP [cytosol] + Water [cytosol] + Siroheme [periplasm] => ADP [cytosol] + proton [cytosol] + hydrogenphosphate [cytosol] + Siroheme [cytosol]. Siroheme transport via ABC system, periplasmatic, no gene assigned.
- sulfate [extracellular space] <=> sulfate [periplasm]. sulfate diffusion extracellular to periplasm, no gene assigned.
- proton [periplasm] + sulfate [periplasm] <=> proton [cytosol] + sulfate [cytosol]. sulfate transport in via proton symport, periplasmatic, no gene assigned.
- Spermidine [extracellular space] <=> Spermidine [periplasm]. Spermidine diffusion extracellular to periplasm, no gene assigned.
- ATP [cytosol] + Water [cytosol] + Spermidine [periplasm] => ADP [cytosol] + proton [cytosol] + hydrogenphosphate [cytosol] + Spermidine [cytosol]. spermidine transport via ABC system, periplasmatic (EC 3.6.3.31), no gene assigned.
- starch, structure 1 (1,6-{7[1,4-Glc], 4[1,4-Glc]}) [extracellular space] <=> starch, structure 1 (1,6-{7[1,4-Glc], 4[1,4-Glc]}) [periplasm]. starch, structure 1 (1,6-{7[1,4-Glc], 4[1,4-Glc]}) diffusion extracellular to periplasm, no gene assigned.
- starch, structure 2 (1,6-{2[1,4-Glc], [1,4-Glc]}) [extracellular space] <=> starch, structure 2 (1,6-{2[1,4-Glc], [1,4-Glc]}) [periplasm]. starch, structure 2 (1,6-{2[1,4-Glc], [1,4-Glc]}) diffusion extracellular to periplasm, no gene assigned.
- Succinate [extracellular space] <=> Succinate [periplasm]. Succinate diffusion extracellular to periplasm, no gene assigned.
- proton [periplasm] + Succinate [periplasm] <=> proton [cytosol] + Succinate [cytosol]. succinate transport via proton symport, periplasmatic, no gene assigned.
- Sucrose [extracellular space] <=> Sucrose [periplasm]. Sucrose diffusion extracellular to periplasm, no gene assigned.
- proton [periplasm] + Sucrose [periplasm] => proton [cytosol] + Sucrose [cytosol]. sucrose transport in via proton symport, periplasmatic, no gene assigned.
- L-threonine [extracellular space] <=> L-threonine [periplasm]. L-threonine diffusion extracellular to periplasm, no gene assigned.
- proton [periplasm] + L-threonine [periplasm] <=> proton [cytosol] + L-threonine [cytosol]. L-threonine reversible transport via proton symport, periplasmatic, no gene assigned.
- Thymidine [extracellular space] <=> Thymidine [periplasm]. Thymidine diffusion extracellular to periplasm, no gene assigned.
- proton [periplasm] + Thymidine [periplasm] <=> proton [cytosol] + Thymidine [cytosol]. Thymidine Transport in via Proton Symport Reversible, periplasmatic, no gene assigned.
- L-tryptophan [extracellular space] <=> L-tryptophan [periplasm]. L-tryptophan diffusion extracellular to periplasm, no gene assigned.
- proton [periplasm] + L-tryptophan [periplasm] <=> proton [cytosol] + L-tryptophan [cytosol]. L-tryptophan reversible transport via proton symport, periplasmatic, no gene assigned.
- tetradecanoate (n-C14:0) [extracellular space] <=> tetradecanoate (n-C14:0) [periplasm]. tetradecanoate (n-C14:0) diffusion extracellular to periplasm, no gene assigned.
- proton [periplasm] + tetradecanoate (n-C14:0) [periplasm] => proton [cytosol] + tetradecanoate (n-C14:0) [cytosol]. Tetradecanoate transport via proton symport, periplasmatic, no gene assigned.
- Tyr-194 of apo-glycogenin protein (primer for glycogen synthesis) [extracellular space] <=> Tyr-194 of apo-glycogenin protein (primer for glycogen synthesis) [periplasm]. Tyr-194 of apo-glycogenin protein (primer for glycogen synthesis) diffusion extracellular to periplasm, no gene assigned.
- L-tyrosine [extracellular space] <=> L-tyrosine [periplasm]. L-tyrosine diffusion extracellular to periplasm, no gene assigned.
- proton [periplasm] + L-tyrosine [periplasm] <=> proton [cytosol] + L-tyrosine [cytosol]. L-tyrosine reversible transport via proton symport, periplasmatic, no gene assigned.
- uracil [extracellular space] <=> uracil [periplasm]. uracil diffusion extracellular to periplasm, no gene assigned.
- proton [periplasm] + uracil [periplasm] => proton [cytosol] + uracil [cytosol]. uracil transport in via proton symport, periplasmatic, no gene assigned.
- Urea [extracellular space] <=> Urea [periplasm]. Urea diffusion extracellular to periplasm, no gene assigned.
- Urea [periplasm] <=> Urea [cytosol]. Urea Transport via Facilitate Diffusion, periplasmatic, no gene assigned.
- Uridine [extracellular space] <=> Uridine [periplasm]. Uridine diffusion extracellular to periplasm, no gene assigned.
- proton [periplasm] + Uridine [periplasm] <=> proton [cytosol] + Uridine [cytosol]. Uridine Transport in via Proton Symport Reversible, periplasmatic, no gene assigned.
- L-valine [extracellular space] <=> L-valine [periplasm]. L-valine diffusion extracellular to periplasm, no gene assigned.
- proton [periplasm] + L-valine [periplasm] <=> proton [cytosol] + L-valine [cytosol]. L-valine reversible transport via proton symport, periplasmatic, no gene assigned.
- Xanthine [extracellular space] <=> Xanthine [periplasm]. Xanthine diffusion extracellular to periplasm, no gene assigned.
- proton [periplasm] + Xanthine [periplasm] => proton [cytosol] + Xanthine [cytosol]. xanthine transport in via proton symport, periplasmatic, no gene assigned.
- aldehydo-D-xylose [extracellular space] <=> aldehydo-D-xylose [periplasm]. aldehydo-D-xylose diffusion extracellular to periplasm, no gene assigned.
- ATP [cytosol] + Water [cytosol] + aldehydo-D-xylose [periplasm] => ADP [cytosol] + proton [cytosol] + hydrogenphosphate [cytosol] + aldehydo-D-xylose [cytosol]. D-xylose transport via ABC system, periplasmatic, no gene assigned.
- aldehydo-D-xylose [periplasm] <=> aldehydo-D-xylose [cytosol]. D-Xylose Reversible Transport, periplasmatic, no gene assigned.
- Zinc [extracellular space] <=> Zinc [periplasm]. Zinc diffusion extracellular to periplasm, no gene assigned.
- ATP [cytosol] + Water [cytosol] + Zinc [periplasm] => ADP [cytosol] + proton [cytosol] + hydrogenphosphate [cytosol] + Zinc [cytosol]. zinc transport via ABC system, periplasmatic (EC 3.6.3.5), no gene assigned.
- Pyridoxal 5-phosphate [periplasm] <=> Pyridoxal 5-phosphate [cytosol]. Diffusion, periplasmatic, no gene assigned.